One subsystem of EMBL GEMs Leptospira weilii serovar Topaz str LT2116, a genome-scale metabolic model of Leptospira weilii serovar Topaz str LT2116: 10 reactions and 8 genes.
The model file names no subsystems; reactions are grouped by the subsystem or pathway that their identifiers have in BiGG, VMH, KEGG or MetaCyc, so a group may be only a fragment of its pathway.

- N-Acetyl-D-mannosamine + H2O + Phosphoenolpyruvate => N-Acetylneuraminate + Phosphate in the cytosol. N-Acetylneuraminate pyruvate-lyase (EC 2.5.1.56), encoded by WP_004508138.1.
- H2O + Two linked disacharide pentapeptide and tripeptide murein units (uncrosslinked, middle of chain) => D-Alanine + Two linked disacharide tetrapeptide and tripeptide murein units (uncrosslinked, middle of chain) in the periplasm. Murein D,D-carboxypeptidase (murein5p3p) (periplasm) (EC 3.4.16.4), no gene assigned.
- 2 Undecaprenyl-diphospho-N-acetylmuramoyl-(N-acetylglucosamine)-L-ala-D-glu-meso-2,6-diaminopimeloyl-D-ala-D-ala [cytosol] => 2 H+ [cytosol] + 2 Undecaprenyl diphosphate [cytosol] + Two linked disacharide pentapeptide murein units (uncrosslinked, middle of chain) [periplasm]. Murein polymerizing transglycosylase, encoded by WP_004504625.1 or WP_004504961.1 or WP_004505376.1 or WP_004505822.1 or WP_004506746.1 or WP_004507348.1.
- Two linked disacharide pentapeptide murein units (uncrosslinked, middle of chain) => D-Alanine + Two disacharide linked murein units, pentapeptide crosslinked tetrapeptide (A2pm->D-ala) (middle of chain) in the periplasm. Murein crosslinking transpeptidase 1A:(A2pm->D-ala) (periplasm), encoded by WP_004505080.1 or WP_004505822.1 or WP_004507348.1.
- H2O + Two disacharide linked murein units, pentapeptide crosslinked tetrapeptide (A2pm->D-ala) (middle of chain) => D-Alanine + Two disacharide linked murein units, tetrapeptide corsslinked tetrapeptide (A2pm->D-ala) (middle of chain) in the periplasm. Murein D,D-carboxypeptidase (murein5px4p) (periplasm) (EC 3.4.16.4), no gene assigned.
- Two linked disacharide pentapeptide murein units (uncrosslinked, middle of chain) => D-Alanyl-D-alanine + Two disacharide linked murein units, pentapeptide corsslinked tripeptide (A2pm->A2pm) (middle of chain) in the periplasm. Murein crosslinking transpeptidase 1B:(A2pm->A2pm) (periplasm), encoded by WP_004505080.1 or WP_004505822.1 or WP_004507348.1.
- H2O + Two disacharide linked murein units, pentapeptide corsslinked tripeptide (A2pm->A2pm) (middle of chain) => D-Alanyl-D-alanine + Two disacharide linked murein units, tripeptide crosslinked tripeptide (A2pm->A2pm) (middle of chain) in the periplasm. Murein L,D-carboxypeptidase (murein5px3p) (periplasm) (EC 3.4.17.13), no gene assigned.
- Undecaprenyl-diphospho-N-acetylmuramoyl-(N-acetylglucosamine)-L-ala-D-glu-meso-2,6-diaminopimeloyl-D-ala-D-ala [cytosol] + Two linked disacharide pentapeptide murein units (uncrosslinked, middle of chain) [periplasm] => H+ [cytosol] + Undecaprenyl diphosphate [cytosol] + Three linked disacharide pentapeptide murein units (uncrosslinked, middle of chain) [periplasm]. Murein polymerizing transglycosylase 2 (three linked units), encoded by WP_004504961.1 or WP_004505822.1 or WP_004507348.1.
- Three linked disacharide pentapeptide murein units (uncrosslinked, middle of chain) => 2 D-Alanine + Three disacharide linked murein units (pentapeptide crosslinked tetrapeptide (A2pm->D-ala) tetrapeptide corsslinked tetrapeptide (A2pm->D-ala)) (middle of chain) in the periplasm. Murein crosslinking transpeptidase 1A:(A2pm->D-ala) (periplasm), encoded by WP_004505080.1 or WP_004505822.1 or WP_004507348.1.
- H2O + Three disacharide linked murein units (pentapeptide crosslinked tetrapeptide (A2pm->D-ala) tetrapeptide corsslinked tetrapeptide (A2pm->D-ala)) (middle of chain) => D-Alanine + Three disacharide linked murein units (tetrapeptide crosslinked tetrapeptide (A2pm->D-ala) & tetrapeptide corsslinked tetrapeptide (A2pm->D-ala)) (middle of chain) in the periplasm. Murein D,D-carboxypeptidase (murein5px4px4p) (periplasm) (EC 3.4.16.4), no gene assigned.

Genes: WP_004508138.1, WP_004505080.1, WP_004505822.1, WP_004507348.1, WP_004504625.1, WP_004504961.1, WP_004505376.1, WP_004506746.1

Subsystem: Murein Biosynthesis